Protein ubiquitination in Digitaria exilis

Class: Protein modification. Proteins placed by automatic annotation (unreviewed entries).

Member: peptidylprolyl isomerase (EC 5.2.1.8). Genes: HU200_025495 (A0A835C8I4)
  [protein]-peptidylproline (omega=180) = [protein]-peptidylproline (omega=0) [RHEA:16237]
Member: non-specific serine/threonine protein kinase (EC 2.7.11.1). Genes: HU200_015478 (A0A835FB97)
  L-seryl-[protein] + ATP = O-phospho-L-seryl-[protein] + ADP + H(+) [RHEA:17989]
  L-threonyl-[protein] + ATP = O-phospho-L-threonyl-[protein] + ADP + H(+) [RHEA:46608]
Other members. Genes: HU200_067823 (A0A834ZUE4), HU200_067814 (A0A834ZV07), HU200_067723 (A0A834ZV66), HU200_066778 (A0A834ZW93), HU200_065034 (A0A834ZYP7), HU200_063893 (A0A835A0V5), HU200_064539 (A0A835A1E6), HU200_065199 (A0A835A283), HU200_064932 (A0A835A2R5), HU200_065197 (A0A835A4E9), HU200_063067 (A0A835A4R5), HU200_064465 (A0A835A5M3), HU200_061541 (A0A835A6S9), HU200_063197 (A0A835A7I7), HU200_059564 (A0A835A817), HU200_059425 (A0A835A865), HU200_062519 (A0A835A8V3), HU200_063279 (A0A835A957), HU200_057030 (A0A835ABX6), HU200_058449 (A0A835ACG7), HU200_058294 (A0A835ACI3), HU200_062517 (A0A835ACW1), HU200_063716 (A0A835AD00), HU200_058635 (A0A835AD64), HU200_062666 (A0A835AD83), HU200_063226 (A0A835ADX9), HU200_058122 (A0A835AE13), HU200_055958 (A0A835AE55), HU200_060509 (A0A835AEK0), HU200_057495 (A0A835AFC1), HU200_055327 (A0A835AFX2), HU200_054205 (A0A835AG31), HU200_058089 (A0A835AG69), HU200_056308 (A0A835AH27), HU200_059887 (A0A835AHK4), HU200_055501 (A0A835AI81), HU200_060947 (A0A835AIF5), HU200_056739 (A0A835AII2), HU200_058289 (A0A835AJK7), HU200_058403 (A0A835AJR4), HU200_053460 (A0A835AJW6), HU200_054816 (A0A835AK34), HU200_051751 (A0A835AL85), HU200_056407 (A0A835ALJ0), HU200_054944 (A0A835ALK2), HU200_053527 (A0A835AM28), HU200_053640 (A0A835AMC7), HU200_054376 (A0A835AML5), HU200_056200 (A0A835AMW0), HU200_051095 (A0A835AN60), HU200_050549 (A0A835ANV4), HU200_050009 (A0A835ANZ9), HU200_052247 (A0A835AP39), HU200_057987 (A0A835AP79), HU200_051773 (A0A835APF6), HU200_054838 (A0A835APQ3), HU200_054168 (A0A835AQG9), HU200_049284 (A0A835AQZ3), HU200_052362 (A0A835ARM1), HU200_048906 (A0A835AS84), HU200_051999 (A0A835AS88), HU200_053091 (A0A835ASJ6), HU200_049808 (A0A835AT55), HU200_052001 (A0A835AU82), HU200_050083 (A0A835AVA6), HU200_049225 (A0A835AVE1), HU200_048185 (A0A835AVX0), HU200_047830 (A0A835AWJ1), HU200_053265 (A0A835AXG7), HU200_048357 (A0A835AXT5), HU200_045069 (A0A835AY66), HU200_046615 (A0A835AY67), HU200_047920 (A0A835AYJ1), HU200_046009 (A0A835AYS5), HU200_045784 (A0A835AYU8), HU200_048432 (A0A835B0K9), HU200_045568 (A0A835B0Q9), HU200_044397 (A0A835B0X0), HU200_051032 (A0A835B1B3), HU200_047971 (A0A835B1L1), HU200_044188 (A0A835B1X8), HU200_044234 (A0A835B1Z8), HU200_043439 (A0A835B324), HU200_041778 (A0A835B3J8), HU200_043957 (A0A835B3Q0), HU200_041670 (A0A835B3Y4), HU200_044752 (A0A835B4A1), HU200_046353 (A0A835B4I4), HU200_045043 (A0A835B6M6), HU200_047919 (A0A835B7B7), HU200_042035 (A0A835B7V5), HU200_046477 (A0A835B991), HU200_040677 (A0A835B9M6), HU200_038770 (A0A835BAS8), HU200_040184 (A0A835BB44), HU200_041899 (A0A835BBP0), HU200_042940 (A0A835BBY2), HU200_038862 (A0A835BBY7), HU200_038923 (A0A835BBZ6), HU200_038247 (A0A835BC57), HU200_039323 (A0A835BCF7), HU200_038238 (A0A835BDB2), HU200_037813 (A0A835BDM8), HU200_035657 (A0A835BFB4), HU200_036088 (A0A835BFE5), HU200_035081 (A0A835BG34), HU200_042252 (A0A835BGB7), HU200_036045 (A0A835BH22), HU200_035347 (A0A835BHF8), HU200_038744 (A0A835BHH8), HU200_041772 (A0A835BHI6), HU200_035350 (A0A835BI18), HU200_034006 (A0A835BI52), HU200_034750 (A0A835BJE2), HU200_033324 (A0A835BJL8), HU200_040366 (A0A835BK28), HU200_032942 (A0A835BKC4), HU200_031841 (A0A835BL55), HU200_031874 (A0A835BL85), HU200_033020 (A0A835BLS8), HU200_031045 (A0A835BMP9), HU200_032977 (A0A835BMS2), HU200_030651 (A0A835BN90), HU200_035733 (A0A835BNL5), HU200_032632 (A0A835BNU2), HU200_030384 (A0A835BP64), HU200_031512 (A0A835BPB7), HU200_034752 (A0A835BPH6), HU200_031872 (A0A835BPJ7), HU200_030581 (A0A835BQZ4), HU200_028435 (A0A835BRM1), HU200_037298 (A0A835BRP9), HU200_030529 (A0A835BSG9), HU200_028575 (A0A835BUQ2), HU200_027212 (A0A835BV61), HU200_027984 (A0A835BV69), HU200_034633 (A0A835BVG2), HU200_033030 (A0A835BVX3), HU200_031244 (A0A835BVY4), HU200_025456 (A0A835BWK4), HU200_026005 (A0A835BWW6), HU200_027298 (A0A835BWX3), HU200_030530 (A0A835BWX5), HU200_027202 (A0A835BWX7), HU200_025342 (A0A835BX47), HU200_032264 (A0A835BXC5), HU200_027703 (A0A835BXJ2), HU200_024231 (A0A835BY85), HU200_029617 (A0A835BYD3), HU200_024399 (A0A835BYG6), HU200_025964 (A0A835BYH5), HU200_026009 (A0A835BZF6), HU200_025465 (A0A835BZK4), HU200_028623 (A0A835C016), HU200_023511 (A0A835C056), HU200_028774 (A0A835C0A1), HU200_025269 (A0A835C190), HU200_025042 (A0A835C1H8), HU200_024381 (A0A835C2K1), HU200_028408 (A0A835C321), HU200_024624 (A0A835C364), HU200_025963 (A0A835C3X1), HU200_024197 (A0A835C453), HU200_027441 (A0A835C5C6), HU200_022745 (A0A835C718), HU200_023115 (A0A835CD34), HU200_067211 (A0A835DSD6), HU200_067278 (A0A835DT54), HU200_067092 (A0A835DTG5), HU200_065200 (A0A835DTW8), HU200_063555 (A0A835DV77), HU200_062382 (A0A835DX17), HU200_060661 (A0A835DXE6), HU200_063270 (A0A835DXJ1), HU200_059765 (A0A835DZC9), HU200_008912 (A0A835E182), HU200_055717 (A0A835E1J3), HU200_055141 (A0A835E1Y3), HU200_060726 (A0A835E208), HU200_058213 (A0A835E269), HU200_059697 (A0A835E2W2), HU200_059113 (A0A835E2W5), HU200_059320 (A0A835E315), HU200_059111 (A0A835E3G2), HU200_055242 (A0A835E3K7), HU200_052751 (A0A835E3W9), HU200_050008 (A0A835E698), HU200_053533 (A0A835E699), HU200_053084 (A0A835E6U8), HU200_053143 (A0A835E8L1), HU200_052272 (A0A835E8U2), HU200_049814 (A0A835E9K0), HU200_047721 (A0A835E9X4), HU200_045241 (A0A835EAD5), HU200_051269 (A0A835EAS4), HU200_048585 (A0A835EAU4), HU200_050612 (A0A835EB39), HU200_043432 (A0A835EBW5), HU200_048441 (A0A835EBY5), HU200_044619 (A0A835ECP9), HU200_046007 (A0A835ECZ9), HU200_047515 (A0A835EE16), HU200_040985 (A0A835EE36), HU200_046008 (A0A835EE74), HU200_043148 (A0A835EED9), HU200_045100 (A0A835EEI8), HU200_040252 (A0A835EEZ2), HU200_043385 (A0A835EF45), HU200_039848 (A0A835EF66), HU200_045686 (A0A835EFH2), HU200_040155 (A0A835EGU1), HU200_044209 (A0A835EGU3), HU200_043809 (A0A835EH35), HU200_038928 (A0A835EI01), HU200_039902 (A0A835EI52), HU200_042279 (A0A835EIG6), HU200_039058 (A0A835EIZ0), HU200_035656 (A0A835EJ30), HU200_038753 (A0A835EJY5), HU200_040622 (A0A835EK59), HU200_032823 (A0A835EL74), HU200_035418 (A0A835ELM6), HU200_030650 (A0A835EN38), HU200_033407 (A0A835ENR4), HU200_032081 (A0A835EPF7), HU200_034052 (A0A835EQQ2), HU200_030121 (A0A835ER81), HU200_026220 (A0A835ESB3), HU200_030771 (A0A835ETT9), HU200_029608 (A0A835EUM9), HU200_022051 (A0A835EVJ9), HU200_024233 (A0A835EW05), HU200_027633 (A0A835EWI7), HU200_023466 (A0A835EWT2), HU200_024630 (A0A835EY79), HU200_021586 (A0A835EZA6), HU200_021681 (A0A835EZH6), HU200_021415 (A0A835F0D4), HU200_020842 (A0A835F0H1), HU200_020840 (A0A835F0H3), HU200_021416 (A0A835F0H8), HU200_020858 (A0A835F0H9), HU200_020856 (A0A835F0I1), HU200_020841 (A0A835F0I6), HU200_020853 (A0A835F0J3), HU200_020869 (A0A835F0K3), HU200_020854 (A0A835F0N7), HU200_020848 (A0A835F0Q0), HU200_020864 (A0A835F0Q9), HU200_020868 (A0A835F0R7), HU200_020721 (A0A835F0S1), HU200_020018 (A0A835F177), HU200_020480 (A0A835F1X8), HU200_020479 (A0A835F1Z8), HU200_020473 (A0A835F220), HU200_020472 (A0A835F240), HU200_020477 (A0A835F245), HU200_020486 (A0A835F280), HU200_020615 (A0A835F281), HU200_020489 (A0A835F2A2), HU200_019694 (A0A835F2A8), HU200_020555 (A0A835F2B6), HU200_019816 (A0A835F2R2), HU200_019524 (A0A835F3E5), HU200_018547 (A0A835F494), HU200_018687 (A0A835F4A6), HU200_018617 (A0A835F4G5), HU200_018615 (A0A835F4S4), HU200_017889 (A0A835F4Y3), HU200_018828 (A0A835F560), HU200_017936 (A0A835F5C1), HU200_018319 (A0A835F5Q2), HU200_017457 (A0A835F626), HU200_017539 (A0A835F679), HU200_017516 (A0A835F682), HU200_017779 (A0A835F6D0), HU200_017500 (A0A835F6P7), HU200_016355 (A0A835F842), HU200_015058 (A0A835F9W4), HU200_015112 (A0A835FA01), HU200_014810 (A0A835FAD5), HU200_015125 (A0A835FAE9), HU200_015480 (A0A835FAN8), HU200_014788 (A0A835FBV6), HU200_014124 (A0A835FD27), HU200_013411 (A0A835FDZ0), HU200_012561 (A0A835FE02), HU200_013187 (A0A835FE58), HU200_012382 (A0A835FEB4), HU200_013137 (A0A835FEF3), HU200_012713 (A0A835FEZ4), HU200_011656 (A0A835FFG9), HU200_012544 (A0A835FG35), HU200_012089 (A0A835FGB5), HU200_012319 (A0A835FGI5), HU200_011655 (A0A835FH06), HU200_009802 (A0A835FIR8), HU200_010316 (A0A835FJ10), HU200_010363 (A0A835FJV1), HU200_008587 (A0A835FL02), HU200_007932 (A0A835FLZ1), HU200_008855 (A0A835FM27), HU200_008585 (A0A835FMC4), HU200_007729 (A0A835FMD2), HU200_007936 (A0A835FMH4), HU200_007634 (A0A835FMK6), HU200_007933 (A0A835FML7), HU200_007930 (A0A835FNE5), HU200_007945 (A0A835FNF6), HU200_006753 (A0A835FNI9), HU200_007944 (A0A835FNM3), HU200_008586 (A0A835FNM4), HU200_008245 (A0A835FP83), HU200_007928 (A0A835FPB9), HU200_007238 (A0A835FPF3), HU200_006856 (A0A835FPI6), HU200_007237 (A0A835FPP0), HU200_007931 (A0A835FPR8), HU200_007382 (A0A835FPY9), HU200_006362 (A0A835FQM6), HU200_006025 (A0A835FQS0), HU200_006022 (A0A835FQX8), HU200_005487 (A0A835FRF1), HU200_006019 (A0A835FRR2), HU200_006023 (A0A835FS05), HU200_006018 (A0A835FS53), HU200_005229 (A0A835FTB6), HU200_004624 (A0A835FU53), HU200_004040 (A0A835FU91), HU200_004086 (A0A835FUC0), HU200_004851 (A0A835FUP6), HU200_004986 (A0A835FUX1), HU200_004022 (A0A835FV79), HU200_004500 (A0A835FW27), HU200_004248 (A0A835FWE8), HU200_004023 (A0A835FWR7), HU200_002121 (A0A835FX66), HU200_002546 (A0A835FY66), HU200_002433 (A0A835FYJ1), HU200_002015 (A0A835FZ92), HU200_002012 (A0A835G0B0), HU200_000263 (A0A835G0H9), HU200_001077 (A0A835G186), HU200_020860 (A0A835KAA5), HU200_021546 (A0A835KAW1), HU200_020467 (A0A835KBR5), HU200_020843 (A0A835KC69), HU200_020861 (A0A835KEN3), HU200_020469 (A0A835KER3), HU200_020484 (A0A835KES2), HU200_019652 (A0A835KF92), HU200_021119 (A0A835KFH2), HU200_019430 (A0A835KFP1), HU200_019583 (A0A835KFW4), HU200_020863 (A0A835KG32), HU200_020124 (A0A835KGT9), HU200_017774 (A0A835KH11), HU200_020485 (A0A835KHB8), HU200_015656 (A0A835KIM6), HU200_017344 (A0A835KJ14), HU200_015276 (A0A835KJJ8), HU200_018344 (A0A835KJL0), HU200_013142 (A0A835KJW8), HU200_014760 (A0A835KK60), HU200_013141 (A0A835KLA9), HU200_011295 (A0A835KLK9), HU200_014951 (A0A835KMD7), HU200_011577 (A0A835KMK3), HU200_006012 (A0A835KQZ5), HU200_006029 (A0A835KQZ9), HU200_007998 (A0A835KS20), HU200_007940 (A0A835KS34), HU200_006014 (A0A835KS58), HU200_006031 (A0A835KS63), HU200_006011 (A0A835KSE0), HU200_004895 (A0A835KTE0), HU200_006013 (A0A835KTQ4), HU200_002648 (A0A835KTR7), HU200_007927 (A0A835KU25), HU200_005465 (A0A835KU84), HU200_003905 (A0A835KU95), HU200_003475 (A0A835KUI8), HU200_004847 (A0A835KUX2), HU200_002666 (A0A835KUY0), HU200_004894 (A0A835KUY6), HU200_006016 (A0A835KVW9), HU200_005821 (A0A835KW60), HU200_001336 (A0A835KWL0), HU200_002574 (A0A835KWP3), HU200_001958 (A0A835KXE2), HU200_002667 (A0A835KZ12), HU200_002470 (A0A835KZ77)
